Organism: Goekera deserti. Proteins placed by automatic annotation (unreviewed entries).

Sub-pathway: UDP from UMP (UMPK route)
Step 1 of 1: UMP kinase (EC 2.7.4.22). Genes: pyrH (G1H19_17655, A0A7K3WHC3)
  UMP + ATP = UDP + ADP [RHEA:24400]

Sub-pathway: CTP from UDP
Step 2 of 2: CTP synthase (glutamine hydrolyzing) (EC 6.3.4.2). Genes: pyrG (G1H19_12530, A0A7K3WEA6)
  UTP + L-glutamine + ATP + H2O = CTP + L-glutamate + ADP + phosphate + 2 H(+) [RHEA:26426]
  L-glutamine + H2O = L-glutamate + NH4(+) [RHEA:15889]
  UTP + NH4(+) + ATP = CTP + ADP + phosphate + 2 H(+) [RHEA:16597]

Pathway: CTP biosynthesis via de novo pathway (pyrimidine metabolism) in Goekera deserti.
